Pathway: Ether lipid metabolism - Phytobacter sp. MRY16-398
KEGG pathway mety00565
Organism: Phytobacter sp. MRY16-398 (Prokaryotes > Bacteria > Enterobacteria > Phytobacter)
Genes are placed on KEGG's reference pathway by orthology. The organism may not use every step.
Class: Metabolism > Lipid metabolism

Reactions
O-1-Alk-1-enyl-2-acyl-sn-glycero-3-phosphoethanolamine => 1-(1-Alkenyl)-sn-glycero-3-phosphoethanolamine. O-1-Alk-1-enyl-2-acyl-sn-glycero-3-phosphoethanolamine + H2O <=> 1-(1-Alkenyl)-sn-glycero-3-phosphoethanolamine + Carboxylate (R07379, EC 3.1.1.4). Catalysed by phospholipase A1/A2: MRY16398_54290.
1-Radyl-2-acyl-sn-glycero-3-phosphocholine => 1-Organyl-2-lyso-sn-glycero-3-phosphocholine. 1-Radyl-2-acyl-sn-glycero-3-phosphocholine + H2O <=> 1-Organyl-2-lyso-sn-glycero-3-phosphocholine + Carboxylate (R07387, EC 3.1.1.4). Catalysed by phospholipase A1/A2: MRY16398_54290.
